Pyrimidine metabolism - Scheffersomyces stipitis
KEGG pathway pic00240
Organism: Scheffersomyces stipitis (Eukaryotes > Fungi > Ascomycetes > Pichiomycetes)
Derived from the reference map by orthology, which does not show that the pathway is active here.
Class: Metabolism > Nucleotide metabolism

[De novo pyrimidine biosynthesis, glutamine (+ PRPP) => UMP (module M00051, complete in this genome)]
Step 1: L-Glutamine => Carbamoyl phosphate. 2 ATP + L-Glutamine + HCO3- + H2O <=> 2 ADP + Orthophosphate + L-Glutamate + Carbamoyl phosphate (R00575, EC 6.3.5.5). Catalysed by carbamoyl-phosphate synthase large subunit: CPA2 (PICST_50410); carbamoyl-phosphate synthase small subunit: CPA1 (PICST_28533); carbamoyl-phosphate synthase / aspartate carbamoyltransferase: URA2 (PICST_90563).
Step 2: Carbamoyl phosphate => N-Carbamoyl-L-aspartate. Carbamoyl phosphate + L-Aspartate <=> Orthophosphate + N-Carbamoyl-L-aspartate (R01397, EC 2.1.3.2). Catalysed by carbamoyl-phosphate synthase / aspartate carbamoyltransferase: URA2.
Step 3: N-Carbamoyl-L-aspartate <=> (S)-Dihydroorotate. (S)-Dihydroorotate + H2O <=> N-Carbamoyl-L-aspartate (R01993, EC 3.5.2.3). Catalysed by dihydroorotase: URA4 (PICST_32048).
Step 4: (S)-Dihydroorotate <=> Orotate. (S)-Dihydroorotate + Quinone <=> Orotate + Hydroquinone (R01868, EC 1.3.5.2). Catalysed by dihydroorotate dehydrogenase: URA1 (PICST_55711).
Step 5: Orotate + 5-Phospho-alpha-D-ribose 1-diphosphate <=> Orotidine 5'-phosphate. Orotidine 5'-phosphate + Diphosphate <=> Orotate + 5-Phospho-alpha-D-ribose 1-diphosphate (R01870, EC 2.4.2.10). Catalysed by orotate phosphoribosyltransferase: URA5 (PICST_90848).
Step 6: Orotidine 5'-phosphate => UMP. Orotidine 5'-phosphate <=> UMP + CO2 (R00965, EC 4.1.1.23). Catalysed by orotidine-5'-phosphate decarboxylase: URA3 (PICST_50417).

[Pyrimidine deoxyribonucleotide biosynthesis, UDP => dTTP (module M00938, complete in this genome)]
Step 1: UDP => dUDP. dUDP + Thioredoxin disulfide + H2O <=> Thioredoxin + UDP (R02018, EC 1.17.4.1). Catalysed by ribonucleoside-diphosphate reductase subunit M1: RNR1.1 (PICST_29856), RNR1.2 (PICST_75662); ribonucleoside-diphosphate reductase subunit M2: RNR2 (PICST_70259).
Step 2: dUDP <=> dUTP. ATP + dUDP <=> ADP + dUTP (R02331, EC 2.7.4.6). Catalysed by nucleoside-diphosphate kinase: YNK1 (PICST_67856).
Step 3: dUTP => dUMP. dUTP + H2O <=> dUMP + Diphosphate (R02100, EC 3.6.1.23). Catalysed by dUTP diphosphatase: DUT1 (PICST_69362).
Step 4: dUMP => dTMP. dUMP + 5,10-Methylenetetrahydrofolate <=> Dihydrofolate + dTMP (R02101, EC 2.1.1.45). Catalysed by thymidylate synthase: TMP1 (PICST_37780).
Step 5: dTMP => dTDP. ATP + dTMP <=> ADP + dTDP (R02094, EC 2.7.4.9). Catalysed by dTMP kinase: CDC8 (PICST_53211).
Step 6: dTDP <=> dTTP. ATP + dTDP <=> ADP + dTTP (R02093, EC 2.7.4.6). Catalysed by nucleoside-diphosphate kinase: YNK1.

[Pyrimidine ribonucleotide biosynthesis, UMP => UDP/UTP,CDP/CTP (module M00052, complete in this genome)]
Step 1: UMP <=> UDP. ATP + UMP <=> ADP + UDP (R00158, EC 2.7.4.14). Catalysed by UMP-CMP kinase: URA6 (PICST_90609).
Step 2: UDP <=> UTP. ATP + UDP <=> ADP + UTP (R00156, EC 2.7.4.6). Catalysed by nucleoside-diphosphate kinase: YNK1.
Step 3: UTP => CTP. ATP + UTP + Ammonia <=> ADP + Orthophosphate + CTP (R00571, EC 6.3.4.2). Catalysed by CTP synthase: URA7 (PICST_78143). Alternatively: ATP + UTP + L-Glutamine + H2O <=> ADP + Orthophosphate + CTP + L-Glutamate (R00573, EC 6.3.4.2). Catalysed by CTP synthase: URA7.
Step 4: CTP <=> CDP. ATP + CDP <=> ADP + CTP (R00570, EC 2.7.4.6). Catalysed by nucleoside-diphosphate kinase: YNK1.

[Deoxyribonucleotide biosynthesis, ADP/GDP/CDP/UDP => dATP/dGTP/dCTP/dUTP (module M00053, complete in this genome)]
Step 1: ADP => dADP. dADP + Thioredoxin disulfide + H2O <=> Thioredoxin + ADP (R02017, EC 1.17.4.1). Catalysed by ribonucleoside-diphosphate reductase subunit M1: RNR1.1, RNR1.2; ribonucleoside-diphosphate reductase subunit M2: RNR2.
Step 2: dADP => dATP. ATP + dADP <=> ADP + dATP (R01137, EC 2.7.4.6). Catalysed by nucleoside-diphosphate kinase: YNK1.
Step 3: New starting compound: GDP => dGDP. dGDP + Thioredoxin disulfide + H2O <=> GDP + Thioredoxin (R02019, EC 1.17.4.1). Catalysed by ribonucleoside-diphosphate reductase subunit M1: RNR1.1, RNR1.2; ribonucleoside-diphosphate reductase subunit M2: RNR2.
Step 4: dGDP => dGTP. ATP + dGDP <=> ADP + dGTP (R01857, EC 2.7.4.6). Catalysed by nucleoside-diphosphate kinase: YNK1.
Step 5: New starting compound: CDP => dCDP. dCDP + Thioredoxin disulfide + H2O <=> Thioredoxin + CDP (R02024, EC 1.17.4.1). Catalysed by ribonucleoside-diphosphate reductase subunit M1: RNR1.1, RNR1.2; ribonucleoside-diphosphate reductase subunit M2: RNR2.
Step 6: dCDP <=> dCTP. ATP + dCDP <=> ADP + dCTP (R02326, EC 2.7.4.6). Catalysed by nucleoside-diphosphate kinase: YNK1.
Step 7: New starting compound: UDP => dUDP. Reaction R02018 (RNR1.1, RNR1.2, RNR2), as in step 1 of module M00938.
Step 8: dUDP <=> dUTP. Reaction R02331 (YNK1), as in step 2 of module M00938.

[Further reactions]
* 3-Oxopropanoate => 3-Hydroxypropanoate. 3-Hydroxypropanoate + NADP+ <=> 3-Oxopropanoate + NADPH + H+ (R09289, EC 1.1.1.-). Catalysed by 3-hydroxy acid dehydrogenase / malonic semialdehyde reductase: YDF1 (PICST_52102), YIM4 (PICST_80053).
* Uracil => UMP. UMP + Diphosphate <=> Uracil + 5-Phospho-alpha-D-ribose 1-diphosphate (R00966, EC 2.4.2.9). Catalysed by uracil phosphoribosyltransferase: FUR1 (PICST_47473).
* UMP => Uridine. UMP + H2O <=> Uridine + Orthophosphate (R00963, EC 3.1.3.5). Catalysed by 5'/3'-nucleotidase: PHO3 (PICST_32593), PHO3.2 (PICST_47650).
* Uridine => UMP. ATP + Uridine <=> ADP + UMP (R00964, EC 2.7.1.48). Catalysed by uridine kinase: URK2 (PICST_38895), URK1 (PICST_81319).
* Uracil <=> Pseudouridine 5'-phosphate. Uracil + D-Ribose 5-phosphate <=> Pseudouridine 5'-phosphate + H2O (R01055, EC 4.2.1.70). Catalysed by pseudouridylate synthase: PICST_38766.
* Uridine => UMP. UTP + Uridine <=> UDP + UMP (R00967). Catalysed by uridine kinase: URK2, URK1.
* Uridine => UMP. GTP + Uridine <=> GDP + UMP (R00968, EC 2.7.1.48). Catalysed by uridine kinase: URK2, URK1.
* Uridine => UMP. ITP + Uridine <=> IDP + UMP (R00970). Catalysed by uridine kinase: URK2, URK1.
* Uridine => Uracil. Uridine + H2O <=> Uracil + D-Ribose (R01080, EC 3.2.2.3). Catalysed by uridine nucleosidase: URH1 (PICST_60105).
* Uridine => UMP. dGTP + Uridine <=> dGDP + UMP (R01880). Catalysed by uridine kinase: URK2, URK1.
* Uridine => UMP. dTTP + Uridine <=> dTDP + UMP (R02097). Catalysed by uridine kinase: URK2, URK1.
* Uridine => UMP. dCTP + Uridine <=> dCDP + UMP (R02327). Catalysed by uridine kinase: URK2, URK1.
* Uridine => UMP. dUTP + Uridine <=> dUDP + UMP (R02332). Catalysed by uridine kinase: URK2, URK1.
* UDP => UMP. UDP + H2O <=> UMP + Orthophosphate (R00155, EC 3.6.1.5). Catalysed by Golgi apyrase: YND1 (PICST_75213), YND2 (PICST_85565).
* dUMP => dUDP. ATP + dUMP <=> ADP + dUDP (R02098, EC 2.7.4.9). Catalysed by dTMP kinase: CDC8.
* dUMP => Deoxyuridine. dUMP + H2O <=> Deoxyuridine + Orthophosphate (R02102, EC 3.1.3.5, 3.1.3.89). Catalysed by 5'/3'-nucleotidase: PHO3, PHO3.2; 5'-deoxynucleotidase: PICST_42834.
* dTMP => Thymidine. dTMP + H2O <=> Thymidine + Orthophosphate (R01569, EC 3.1.3.5, 3.1.3.89). Catalysed by 5'/3'-nucleotidase: PHO3, PHO3.2; 5'-deoxynucleotidase: PICST_42834.
* dTDP => dTMP. dTDP + H2O <=> dTMP + Orthophosphate (R02092, EC 3.6.1.5). Catalysed by Golgi apyrase: YND1, YND2.
* dTTP => dTDP. dTTP + H2O <=> dTDP + Orthophosphate (R02095, EC 3.6.1.5). Catalysed by Golgi apyrase: YND1, YND2.
* dTTP => dTMP. dTTP + H2O <=> dTMP + Diphosphate (R11323, EC 3.6.1.-). Catalysed by nucleoside triphosphate pyrophosphatase: PICST_57283.
* UTP => UDP. UTP + H2O <=> UDP + Orthophosphate (R00159, EC 3.6.1.5). Catalysed by Golgi apyrase: YND1, YND2.
* UTP => UMP. UTP + H2O <=> UMP + Diphosphate (R00662, EC 3.6.1.-). Catalysed by nucleoside triphosphate pyrophosphatase: PICST_57283.
* CTP => CMP. CTP + H2O <=> CMP + Diphosphate (R00515, EC 3.6.1.-). Catalysed by nucleoside triphosphate pyrophosphatase: PICST_57283.
* Cytosine => Uracil. Cytosine + H2O <=> Uracil + Ammonia (R00974, EC 3.5.4.1). Catalysed by cytosine/creatinine deaminase: FCY1 (PICST_78481).
* Cytidine => CMP. ATP + Cytidine <=> ADP + CMP (R00513, EC 2.7.1.48). Catalysed by uridine kinase: URK2, URK1.
* CMP => Cytidine. CMP + H2O <=> Cytidine + Orthophosphate (R00511, EC 3.1.3.5). Catalysed by 5'/3'-nucleotidase: PHO3, PHO3.2.
* Cytidine => CMP. UTP + Cytidine <=> UDP + CMP (R00516). Catalysed by uridine kinase: URK2, URK1.
* CMP <=> CDP. ATP + CMP <=> ADP + CDP (R00512, EC 2.7.4.14). Catalysed by UMP-CMP kinase: URA6.
* CDP => CMP. CDP + H2O <=> CMP + Orthophosphate (R00514, EC 3.6.1.5). Catalysed by Golgi apyrase: YND1, YND2.
* dCMP => dUMP. dCMP + H2O <=> dUMP + Ammonia (R01663, EC 3.5.4.12). Catalysed by dCMP deaminase: DCD1 (PICST_34441).
* dCMP => Deoxycytidine. dCMP + H2O <=> Deoxycytidine + Orthophosphate (R01664, EC 3.1.3.5, 3.1.3.89). Catalysed by 5'/3'-nucleotidase: PHO3, PHO3.2; 5'-deoxynucleotidase: PICST_42834.
* dCMP <=> dCDP. ATP + dCMP <=> ADP + dCDP (R01665, EC 2.7.4.14). Catalysed by UMP-CMP kinase: URA6.
* 2'-Deoxy-5-hydroxymethylcytidine-5'-diphosphate => 2'-Deoxy-5-hydroxymethylcytidine-5'-triphosphate. 2'-Deoxy-5-hydroxymethylcytidine-5'-diphosphate + ATP <=> 2'-Deoxy-5-hydroxymethylcytidine-5'-triphosphate + ADP (R00139, EC 2.7.4.6). Catalysed by nucleoside-diphosphate kinase: YNK1.
* Deoxycytidine => Deoxyuridine. Deoxycytidine + H2O <=> Deoxyuridine + Ammonia (R02485, EC 3.5.4.5). Catalysed by cytidine deaminase: PICST_39066.
* Cytidine => CMP. GTP + Cytidine <=> GDP + CMP (R00517, EC 2.7.1.48). Catalysed by uridine kinase: URK2, URK1.
* Cytidine => CMP. dATP + Cytidine <=> dADP + CMP (R01548). Catalysed by uridine kinase: URK2, URK1.
* Cytidine => Uridine. Cytidine + H2O <=> Uridine + Ammonia (R01878, EC 3.5.4.5). Catalysed by cytidine deaminase: PICST_39066.
* Cytidine => CMP. dGTP + Cytidine <=> dGDP + CMP (R02091). Catalysed by uridine kinase: URK2, URK1.
* Cytidine => CMP. dCTP + Cytidine <=> dCDP + CMP (R02371). Catalysed by uridine kinase: URK2, URK1.
* Cytidine => CMP. dUTP + Cytidine <=> dUDP + CMP (R02372). Catalysed by uridine kinase: URK2, URK1.
* CTP => CDP. CTP + H2O <=> CDP + Orthophosphate (R00569, EC 3.6.1.5). Catalysed by Golgi apyrase: YND1, YND2.
* 5-Methylcytosine => Thymine. 5-Methylcytosine + H2O <=> Thymine + Ammonia (R01411, EC 3.5.4.1). Catalysed by cytosine/creatinine deaminase: FCY1.
* 3'-UMP => Uridine. 3'-UMP + H2O <=> Uridine + Orthophosphate (R01877, EC 3.1.3.6). Catalysed by 5'/3'-nucleotidase: PHO3, PHO3.2.
* 3'-CMP => Cytidine. 3'-CMP + H2O <=> Cytidine + Orthophosphate (R02370, EC 3.1.3.6). Catalysed by 5'/3'-nucleotidase: PHO3, PHO3.2.

[Modules complete in this genome]
* De novo pyrimidine biosynthesis, glutamine (+ PRPP) => UMP (M00051)
* Pyrimidine ribonucleotide biosynthesis, UMP => UDP/UTP,CDP/CTP (M00052)
* Deoxyribonucleotide biosynthesis, ADP/GDP/CDP/UDP => dATP/dGTP/dCTP/dUTP (M00053)
* Pyrimidine deoxyribonucleotide biosynthesis, UDP => dTTP (M00938)
